Arginine biosynthesis - Malacoplasma penetrans
KEGG pathway mpe00220
Organism: Malacoplasma penetrans (Prokaryotes > Bacteria > Mycoplasmatota > Malacoplasma)
Derived from the reference map by orthology, which does not show that the pathway is active here.
Class: Metabolism > Amino acid metabolism

Reactions
* Carbamoyl phosphate => L-Citrulline. Carbamoyl phosphate + L-Ornithine <=> Orthophosphate + L-Citrulline (R01398, EC 2.1.3.3). Catalysed by ornithine carbamoyltransferase: MYPE6090.
* Ammonia <=> Carbamoyl phosphate. ATP + Ammonia + HCO3- <=> ADP + Carbamoyl phosphate + H2O (R00150, EC 2.7.2.2). Catalysed by carbamate kinase: MYPE6100.
* L-Arginine <=> L-Citrulline. L-Arginine + H2O <=> L-Citrulline + Ammonia (R00552, EC 3.5.3.6). Catalysed by arginine deiminase: MYPE6080.
